Organism: Mycobacterium dioxanotrophicus. Proteins placed by automatic annotation (unreviewed entries).

Sub-pathway: L-glutamate 5-semialdehyde from L-glutamate
Step 1 of 2: glutamate 5-kinase (EC 2.7.2.11). Genes: proB (BTO20_11970, A0A1Y0C247)
  L-glutamate + ATP = L-glutamyl 5-phosphate + ADP [RHEA:14877]
Step 2 of 2: glutamate-5-semialdehyde dehydrogenase (EC 1.2.1.41). Genes: proA (BTO20_12005, A0A1Y0CF24)
  L-glutamate 5-semialdehyde + phosphate + NADP(+) = L-glutamyl 5-phosphate + NADPH + H(+) [RHEA:19541]

Sub-pathway: L-proline from L-glutamate 5-semialdehyde
Step 1 of 1: pyrroline-5-carboxylate reductase (EC 1.5.1.2). Genes: proC (BTO20_05030, A0A1Y0BYL4)
  L-proline + NAD(+) = (S)-1-pyrroline-5-carboxylate + NADH + 2 H(+) [RHEA:14105]
  L-proline + NADP(+) = (S)-1-pyrroline-5-carboxylate + NADPH + 2 H(+) [RHEA:14109]

Not placed at a step:
Other members. Genes: BTO20_28635 (A0A1Y0C9R0)

Pathway: L-proline biosynthesis (amino-acid biosynthesis) in Mycobacterium dioxanotrophicus.
